Chloroalkane and chloroalkene degradation - Anaerococcus prevotii
KEGG pathway apr00625
Organism: Anaerococcus prevotii (Prokaryotes > Bacteria > other Bacillota > Anaerococcus)
Genes are placed on KEGG's reference pathway by orthology. The organism may not use every step.
Class: Metabolism > Xenobiotics biodegradation and metabolism

Reactions:
* Chloroacetaldehyde => Chloroacetic acid. Chloroacetaldehyde + NAD+ + H2O <=> Chloroacetic acid + NADH + H+ (R05286, EC 1.2.1.3). Catalysed by aldehyde dehydrogenase (NAD+): Apre_0503, Apre_1153, Apre_1244.
* Chloroacetic acid => Glycolate. Chloroacetic acid + H2O <=> Glycolate + Hydrochloric acid (R05287, EC 3.8.1.2). Catalysed by 2-haloacid dehalogenase: Apre_1070.
* trans-3-Chloroallyl aldehyde => trans-3-Chloroacrylic acid. trans-3-Chloroallyl aldehyde + H2O <=> trans-3-Chloroacrylic acid + 2 H+ (R05237, EC 1.2.1.3). Catalysed by aldehyde dehydrogenase (NAD+): Apre_0503, Apre_1153, Apre_1244.
* cis-3-Chloroallyl aldehyde => cis-3-Chloroacrylic acid. cis-3-Chloroallyl aldehyde + H2O <=> cis-3-Chloroacrylic acid + 2 H+ (R05238, EC 1.2.1.3). Catalysed by aldehyde dehydrogenase (NAD+): Apre_0503, Apre_1153, Apre_1244.
